One subsystem of Path2Models BMID000000141357, a genome-scale metabolic model of Methylovorus sp. (strain MP688): 21 reactions and 14 genes.
The model assigns no subsystems; reactions are grouped by the KEGG pathway of their KEGG reaction, so a group may be only a fragment of its pathway. Arrows are two-way because the pipeline did not curate directions.

1. S-adenosyl-L-methionine:3-(all-trans-octaprenyl)benzene-1,2-diol 2-O-methyltransferase, EC 2.1.1.222, 2.1.1.64
   H(+) + 2-methoxy-6-(all-trans-octaprenyl)phenol + S-adenosyl-L-homocysteine ⇌ S-adenosyl-L-methionine + 3-(all-trans-octaprenyl)benzene-1,2-diol  (intracellular)
   Genes: MPQ_1678 or MetaCyc_GHJT_1678_MONOMER
   KEGG R04988

2. R04987, EC 1.14.13.-
   3-(all-trans-octaprenyl)benzene-1,2-diol + H2O + NADP(+) ⇌ H(+) + 2-octaprenylphenol + dioxygen + NADPH  (intracellular)
   Genes: MPQ_0464 or MPQ_2023 or MetaCyc_GHJT_2023_MONOMER
   KEGG R04987

3. 3-octaprenyl-4-hydroxybenzoate carboxy-lyase, EC 4.1.1.-
   H(+) + 4-hydroxy-3-octaprenylbenzoate ⇌ CO(2) + 2-octaprenylphenol  (intracellular)
   KEGG R04986

4. 2-polyprenylphenol,NADPH:oxygen oxidoreductase (6-hydroxylating)
   H2O + NADP(+) + 2-Polyprenyl-6-hydroxyphenol ⇌ H(+) + dioxygen + 2-Polyprenylphenol + NADPH  (intracellular)
   Genes: MPQ_0464 or MPQ_2023
   KEGG R08768

5. R08775, EC 1.14.13.-
   H2O + NADP(+) + 2-Polyprenyl-3-methyl-5-hydroxy-6-methoxy-1,4-benzoquinone ⇌ H(+) + dioxygen + NADPH + 2-Polyprenyl-3-methyl-6-methoxy-1,4-benzoquinone  (intracellular)
   Genes: MPQ_0457
   KEGG R08775

6. R08774, EC 2.1.1.201
   S-adenosyl-L-homocysteine + 2-Polyprenyl-3-methyl-6-methoxy-1,4-benzoquinone ⇌ S-adenosyl-L-methionine + 2-Polyprenyl-6-methoxy-1,4-benzoquinone  (intracellular)
   Genes: MPQ_2021
   KEGG R08774

7. R08773, EC 1.14.13.-
   H2O + 2-Polyprenyl-6-methoxy-1,4-benzoquinone ⇌ dioxygen + 2-Polyprenyl-6-methoxyphenol  (intracellular)
   Genes: MPQ_0608
   KEGG R08773

8. S-adenosyl-L-methionine:3-polyprenylcatechol 1-O-methyltransferase, EC 2.1.1.222
   H(+) + S-adenosyl-L-homocysteine + 2-Polyprenyl-6-methoxyphenol ⇌ S-adenosyl-L-methionine + 2-Polyprenyl-6-hydroxyphenol  (intracellular)
   Genes: MPQ_1678
   KEGG R08769

9. R08781, EC 2.1.1.114, 2.1.1.64
   S-adenosyl-L-homocysteine + Ubiquinone ⇌ S-adenosyl-L-methionine + 2-Polyprenyl-3-methyl-5-hydroxy-6-methoxy-1,4-benzoquinone  (intracellular)
   Genes: MPQ_1678
   KEGG R08781

10. R05614, EC 2.1.1.64
   H(+) + S-adenosyl-L-homocysteine + Ubiquinone-8 ⇌ S-adenosyl-L-methionine + 5-hydroxy-6-methoxy-3-methyl-2-octaprenyl-1,4-benzoquinone  (intracellular)
   Genes: MPQ_1678
   KEGG R05614

11. R06859, EC 2.1.1.163
   H(+) + Phylloquinone + S-adenosyl-L-homocysteine ⇌ S-adenosyl-L-methionine + demethylphylloquinone  (intracellular)
   Genes: MPQ_2021
   KEGG R06859

12. S-adenosyl-L-methione:demethylmenaquinone methyltransferase, EC 2.1.1.163
   H(+) + S-adenosyl-L-homocysteine + Menaquinone ⇌ S-adenosyl-L-methionine + 2-Demethylmenaquinone  (intracellular)
   Genes: MPQ_2021
   KEGG R04993

13. methyltransferase, EC 2.1.1.163, 2.1.1.201
   H(+) + S-adenosyl-L-homocysteine + 2-Octaprenyl-3-methyl-6-methoxy-1,4-benzoquinone ⇌ S-adenosyl-L-methionine + 6-methoxy-2-octaprenyl-1,4-benzoquinone  (intracellular)
   Genes: MPQ_2021
   KEGG R04990

14. R04989, EC 1.14.13.-
   2-methoxy-6-(all-trans-octaprenyl)phenol + dioxygen + NADPH ⇌ 6-methoxy-2-octaprenyl-1,4-benzoquinone + H2O + NADP(+)  (intracellular)
   Genes: MPQ_0608
   KEGG R04989

15. R04984, EC 1.14.13.-
   H(+) + H2O + NADP(+) + 2-Hexaprenyl-3-methyl-5-hydroxy-6-methoxy-1,4-benzoquinone ⇌ H(+) + dioxygen + NADPH + 2-Hexaprenyl-3-methyl-6-methoxy-1,4-benzoquinone  (intracellular)
   Genes: MPQ_0457
   KEGG R04984

16. L-tyrosine:2-oxoglutarate aminotransferase, EC 2.6.1.1, 2.6.1.5, 2.6.1.57, 2.6.1.9
   2-oxoglutarate + L-tyrosine zwitterion ⇌ 3-(4-hydroxyphenyl)pyruvate + L-glutamate  (intracellular)
   Genes: MPQ_1336 or MPQ_0280 or MPQ_1596
   KEGG R00734

17. chorismate pyruvate-lyase (4-hydroxybenzoate-forming), EC 4.1.3.40
   4-hydroxybenzoate + pyruvate ⇌ chorismate(2-)  (intracellular)
   Genes: MPQ_0056 or MetaCyc_GHJT_56_MONOMER
   KEGG R01302

18. Polyisopentenylpyrolinate:4-hydroxybenzoate nonaprenyltransferase, EC 2.5.1.-, 2.5.1.39
   H(+) + diphosphate(3-) + 4-Hydroxy-3-polyprenylbenzoate ⇌ 4-hydroxybenzoate + all-trans-Polyprenyl diphosphate  (intracellular)
   Genes: MPQ_0057
   KEGG R05000

19. all-trans-octaprenyl-diphosphate:4-hydroxybenzoate 3-octaprenyltransferase, EC 2.5.1.-, 2.5.1.39
   4-hydroxybenzoate + all-trans-Octaprenyl diphosphate ⇌ diphosphate(3-) + 4-hydroxy-3-octaprenylbenzoate  (intracellular)
   Genes: MPQ_0057
   KEGG R05615

20. solanesyl-diphosphate:4-hydroxybenzoate nonaprenyltransferase, EC 2.5.1.39
   H(+) + diphosphate(3-) + nonaprenyl-4-hydroxybenzoate ⇌ 4-hydroxybenzoate + Solanesyl diphosphate  (intracellular)
   KEGG R07273

21. R05616, EC 2.5.1.-, 2.5.1.39
   all-trans-Hexaprenyl diphosphate + 4-hydroxybenzoate ⇌ diphosphate(3-) + 3-hexaprenyl-4-hydroxybenzoate  (intracellular)
   KEGG R05616

Genes: MPQ_1678, MetaCyc_GHJT_1678_MONOMER, MPQ_0464, MPQ_2023, MetaCyc_GHJT_2023_MONOMER, MPQ_0056, MetaCyc_GHJT_56_MONOMER, MPQ_0057, MPQ_2021, MPQ_0457, MPQ_0608, MPQ_1336, MPQ_0280, MPQ_1596

Subsystem: Ubiquinone and other terpenoid-quinone biosynthesis